A KEGG organism pathway
Organism: Rhizobium lusitanum (Prokaryotes > Bacteria > Alphaproteobacteria > Rhizobium)
The steps and any description are KEGG's general ones. This genome's genes are matched to them by orthology.

[Genes]
* HB780_32610: NADH-quinone oxidoreductase subunit
* HB780_32615: NADH-quinone oxidoreductase subunit
* HB780_32620: NADH-quinone oxidoreductase subunit

The pathway described above: Oxidative phosphorylation - Rhizobium lusitanum
KEGG pathway rls00190
Class: Metabolism > Energy metabolism

[Modules complete in this genome]
* NADH:quinone oxidoreductase, prokaryotes (M00144)
* Succinate dehydrogenase, prokaryotes (M00149)
* Cytochrome c oxidase, prokaryotes (M00155)
* Cytochrome o ubiquinol oxidase (M00417)
* F-type ATPase, prokaryotes and chloroplasts (M00157)
